EMBL GEMs Maribacter thermophilus HT7 2: 4 hydroxyphenylacetate catabolism
Organism: Maribacter thermophilus HT7 2
7 reactions and 3 genes.
The model file names no subsystems; reactions are grouped by the subsystem or pathway that their identifiers have in BiGG, VMH, KEGG or MetaCyc, so a group may be only a fragment of its pathway.

1. 4 hydroxyphenylacetate 3 monooxygenase FADH2, EC 1.14.14.9
   FADH2 + O2 + 4-Hydroxyphenylacetate -> FAD + H2O + 3-4-Dihydroxyphenylacetate  (cytosol)

2. 3 4 dihydroxyphenylacetate 2 3 dioxygenase, EC 1.13.11.15
   O2 + 3-4-Dihydroxyphenylacetate -> H+ + 2-Hydroxy-5-carboxymethylmuconate-Semialdehyde  (cytosol)

3. 4 carboxy 2 hydroxymuconate 6 semialdehyde dehydrogenase, EC 1.2.1.60
   H2O + NAD+ + 2-Hydroxy-5-carboxymethylmuconate-Semialdehyde -> 2 H+ + NADH + 5-Carboxymethyl-2-hydroxymuconate  (cytosol)
   Genes: WP_047246648.1

4. 5 carboxymethyl 2 hydroxymuconate delta isomerase, EC 5.3.3.10
   5-Carboxymethyl-2-hydroxymuconate -> 5-Carboxy-2-oxohept-3-enedioate  (cytosol)
   Genes: WP_047246717.1

5. 5 carboxy 2 oxohept 3 enedioate decarboxylation
   H+ + 5-Carboxy-2-oxohept-3-enedioate -> CO2 + 2-Hydroxyhepta-2-4-dienedioate  (cytosol)
   Genes: WP_047247550.1

6. 2hh24dd hydratase
   H2O + 2-Hydroxyhepta-2-4-dienedioate -> 4-Hydroxy-2-ketopimelate  (cytosol)

7. 4h2kpi Lyase, EC 4.1.2.52
   4-Hydroxy-2-ketopimelate -> Pyruvate + Succinic semialdehyde  (cytosol)

Genes: WP_047246648.1, WP_047246717.1, WP_047247550.1